Folate biosynthesis in Aquipseudomonas alcaligenes
Subsystem of KBase model GCF_001597285.1, a genome-scale metabolic model of Aquipseudomonas alcaligenes. It holds 13 reactions and 14 genes.
The model file names no subsystems; reactions are grouped by the subsystem or pathway that their identifiers have in BiGG, VMH, KEGG or MetaCyc, so a group may be only a fragment of its pathway.

1. chorismate:L-glutamine aminotransferase (rxn01257_c0), EC 2.6.1.85
   L-Glutamine + Chorismate <=> L-Glutamate + ADC  (cytosol)
   Genes: A0T30_RS20005 or A0T30_RS20005 or pabB [A0T30_RS12225]
   KEGG R01716

2. 7,8-dihydropteroate:L-glutamate ligase (ADP-forming) (rxn01603_c0), EC 6.3.2.12, 6.3.2.17
   ATP + L-Glutamate + Dihydropteroate => ADP + Phosphate + H+ + Dihydrofolate  (cytosol)
   Genes: folC [A0T30_RS09475]
   KEGG R02237

3. Tetrahydrofolate:L-glutamate gamma-ligase (ADP-forming) (rxn00689_c0), EC 6.3.2.17
   ATP + L-Glutamate + Tetrahydrofolate => ADP + Phosphate + H+ + THF-L-glutamate  (cytosol)
   Genes: folC [A0T30_RS09475]
   KEGG R00942

4. 4-amino-4-deoxychorismate pyruvate-lyase (rxn03841_c0), EC 4.1.3.38
   ADC => Pyruvate + H+ + ABEE  (cytosol)
   Genes: pabC [A0T30_RS14260]
   KEGG R05553

5. 2-amino-4-hydroxy-6-hydroxymethyl-7,8-dihydropteridine-diphosphate:4-aminobenzoate 2-amino-4-hydroxydihydropteridine-6-methenyltransferase (rxn02201_c0), EC 2.5.1.15
   ABEE + 2-Amino-4-hydroxy-6-hydroxymethyl-7-8-dihydropteridinediphosphate => PPi + H+ + Dihydropteroate  (cytosol)
   Genes: folP [A0T30_RS18145]
   KEGG R03067

6. 2-amino-4-hydroxy-6-hydroxymethyl-7,8-dihydropteridine:4-aminobenzoate 2-amino-4-hydroxydihydropteridine-6-methenyltransferase (rxn02200_c0), EC 2.5.1.15
   ABEE + 6-hydroxymethyl dihydropterin <=> H2O + Dihydropteroate  (cytosol)
   Genes: folP [A0T30_RS18145]
   KEGG R03066

7. GTP 8,9-hydrolase (rxn00302_c0), EC 3.5.4.16
   H2O + GTP => Formamidopyrimidine nucleoside triphosphate  (cytosol)
   Genes: (folE [A0T30_RS12825] and folE [A0T30_RS16585]) or folE2 [A0T30_RS01775]
   KEGG R00428

8. formamidopyrimidine nucleoside triphosphate amidohydrolase (rxn03419_c0), EC 3.5.4.16
   H2O + Formamidopyrimidine nucleoside triphosphate <=> Formate + H+ + 2,5-Diaminopyrimidine nucleoside triphosphate  (cytosol)
   Genes: (folE [A0T30_RS12825] and folE [A0T30_RS16585]) or folE2 [A0T30_RS01775]
   KEGG R05046

9. 2,5-Diaminopyrimidine nucleoside triphosphate mutase (rxn03421_c0), EC 3.5.4.16
   2,5-Diaminopyrimidine nucleoside triphosphate <=> 2,5-Diamino-6-(5'-triphosphoryl-3',4'-trihydroxy-2'-oxopentyl)- amino-4-oxopyrimidine  (cytosol)
   Genes: (folE [A0T30_RS12825] and folE [A0T30_RS16585]) or folE2 [A0T30_RS01775]
   KEGG R05048

10. 2-Amino-4-hydroxy-6-(erythro-1,2,3-trihydroxypropyl) dihydropteridine triphosphate hydrolase (rxn03174_c0), EC 3.5.4.16
   2,5-Diamino-6-(5'-triphosphoryl-3',4'-trihydroxy-2'-oxopentyl)- amino-4-oxopyrimidine => H2O + 7,8-Dihydroneopterin 3'-triphosphate  (cytosol)
   Genes: (folE [A0T30_RS12825] and folE [A0T30_RS16585]) or folE2 [A0T30_RS01775]
   KEGG R04639

11. 2-Amino-4-hydroxy-6-(erythro-1,2,3-trihydroxypropyl) dihydropteridine triphosphate phosphohydrolase (alkaline optimum) (rxn03167_c0), EC 3.1.3.1
   3 H2O + 7,8-Dihydroneopterin 3'-triphosphate => 3 Phosphate + 3 H+ + Dihydroneopterin  (cytosol)
   Genes: A0T30_RS16695 and A0T30_RS20180 and A0T30_RS00225 and A0T30_RS02160 and A0T30_RS07160
   KEGG R04620

12. 2-amino-4-hydroxy-6-(D-erythro-1,2,3-trihydroxypropyl)-7,8-dihydropteridine glycolaldehyde-lyase (rxn02504_c0), EC 4.1.2.25
   Dihydroneopterin <=> Glycolaldehyde + 6-hydroxymethyl dihydropterin  (cytosol)
   Genes: folB [A0T30_RS20140]
   KEGG R03504

13. ATP:2-amino-4-hydroxy-6-hydroxymethyl-7,8-dihydropteridine 6'-pyrophosphotransferase (rxn02503_c0), EC 2.7.6.3
   ATP + 6-hydroxymethyl dihydropterin <=> AMP + H+ + 2-Amino-4-hydroxy-6-hydroxymethyl-7-8-dihydropteridinediphosphate  (cytosol)
   Genes: folK [A0T30_RS20135] and folK [A0T30_RS18010]
   KEGG R03503

Genes: folP, folB, folE, folE2, folK, A0T30_RS16695, A0T30_RS20180, A0T30_RS00225, A0T30_RS02160, A0T30_RS07160, pabC, A0T30_RS20005, pabB, folC